Protein ubiquitination in Moschus moschiferus

Class: Protein modification. Proteins placed by automatic annotation (unreviewed entries).

Member: non-specific serine/threonine protein kinase (EC 2.7.11.1). Genes: DCAF1 (A0A8C6FVE9)
  L-seryl-[protein] + ATP = O-phospho-L-seryl-[protein] + ADP + H(+) [RHEA:17989]
  L-threonyl-[protein] + ATP = O-phospho-L-threonyl-[protein] + ADP + H(+) [RHEA:46608]
Member: small monomeric GTPase (EC 3.6.5.2). Genes: RAB40C (A0A8C6CZY8), RAB40B (A0A8C6FXX6)
  GTP + H2O = GDP + phosphate + H(+) [RHEA:19669]
Other members. Genes: DCAF11 (A0A8C6CGA6), RNF114 (A0A8C6CHN1), UHRF2 (A0A8C6CHV2), TULP4 (A0A8C6CKE6), MKRN1 (A0A8C6CKZ6), FBXO43 (A0A8C6CL46), MYCBP2 (A0A8C6CL68), FBXO32 (A0A8C6CMU2), ENSMMSG00000002509.1 (A0A8C6CN52), ASB5 (A0A8C6CNC1), ENSMMSG00000002708.1 (A0A8C6CNU5), CUL1 (A0A8C6CP70), SH3RF3 (A0A8C6CPE8), NEURL2 (A0A8C6CPN7), RNF152 (A0A8C6CQ37), WWP2 (A0A8C6CSZ8), ENSMMSG00000004564.1 (A0A8C6CT76), ENSMMSG00000004511.1 (A0A8C6CTC4), ENSMMSG00000004585.1 (A0A8C6CTL3), KCTD21 (A0A8C6CTZ1), ENSMMSG00000004879.1 (A0A8C6CV30), ENSMMSG00000003355.1 (A0A8C6CVB8), ENSMMSG00000003286.1 (A0A8C6CVC1), ASB3 (A0A8C6CW49), CUL4B (A0A8C6CWB7), ENSMMSG00000005582.1 (A0A8C6CXR0), KLHL3 (A0A8C6CYU0), NEDD4 (A0A8C6CZ04), DCAF13 (A0A8C6CZD1), PRKN (A0A8C6CZH7), HUWE1 (A0A8C6CZS4), ENSMMSG00000006913.1 (A0A8C6D0G0), FBXO9 (A0A8C6D127), WWP1 (A0A8C6D151), DTX2 (A0A8C6D215), ASB1 (A0A8C6D2A8), PELI1 (A0A8C6D2E0), RNF170 (A0A8C6D2I9), ENSMMSG00000007355.1 (A0A8C6D2Q4), SIAH1 (A0A8C6D439), FBXO5 (A0A8C6D4C6), RNF125 (A0A8C6D542), PELI3 (A0A8C6D563), SPSB4 (A0A8C6D5R6), TRIP12 (A0A8C6D5S0), KLHL17 (A0A8C6D604), ENSMMSG00000008384.1 (A0A8C6D7B8), KLHL22 (A0A8C6D7J1), KLHL15 (A0A8C6D864), FBXO31 (A0A8C6D898), ASB2 (A0A8C6D8G7), ASB6 (A0A8C6D8R6), PELI2 (A0A8C6D8Z3), ASB10 (A0A8C6D9X8), SOCS5 (A0A8C6DAM5), UBR1 (A0A8C6DBH1), HECW1 (A0A8C6DBN9), SPSB1 (A0A8C6DBQ6), KLHL21 (A0A8C6DBS7), RNF166 (A0A8C6DBU0), HECW2 (A0A8C6DD26), ANAPC16 (A0A8C6DDF0), ASB8 (A0A8C6DF16), MIB2 (A0A8C6DF56), ITCH (A0A8C6DFK4), ANAPC2 (A0A8C6DFM3), MIB1 (A0A8C6DFN1), UBR2 (A0A8C6DFQ1), MKRN3 (A0A8C6DG95), KLHL36 (A0A8C6DGM4), HERC2 (A0A8C6DHI0), KCTD11 (A0A8C6DIY1), SIAH3 (A0A8C6DJ14), SOCS6 (A0A8C6DJU4), TRAF6 (A0A8C6DKL9), SOCS4 (A0A8C6DLF6), FBXO25 (A0A8C6DMP9), KLHL25 (A0A8C6DN85), DTX4 (A0A8C6DNA6), RNF40 (A0A8C6DNT3), SMURF1 (A0A8C6DQE2), ASB14 (A0A8C6DQM5), RNF41 (A0A8C6DQQ7), ENSMMSG00000015092.1 (A0A8C6DQS0), TTC3 (A0A8C6DR68), ASB7 (A0A8C6DRA0), UBE3A (A0A8C6DRP5), ANAPC4 (A0A8C6DRS3), RNF43 (A0A8C6DS39), CHFR (A0A8C6DSF8), CBLC (A0A8C6DSR1), DDB1 (A0A8C6DTA7), CBLB (A0A8C6DTB9), RNF2 (A0A8C6DTJ5), CUL2 (A0A8C6DTV4), UBR3 (A0A8C6DUN0), RBCK1 (A0A8C6DVB1), CUL5 (A0A8C6DVM8), ASB4 (A0A8C6DVQ3), KEAP1 (A0A8C6DVU0), DTX3 (A0A8C6DW08), SOCS2 (A0A8C6DXC9), MYLIP (A0A8C6DYI5), LTN1 (A0A8C6DZI2), RNF8 (A0A8C6E0X2), ASB11 (A0A8C6E141), ASB9 (A0A8C6E197), UBA7 (A0A8C6E270), SOCS7 (A0A8C6E3Q3), MARCHF4 (A0A8C6E3T6), SIAH2 (A0A8C6E451), UBE4A (A0A8C6E565), ENSMMSG00000017824.1 (A0A8C6E569), PRPF19 (A0A8C6E574), DTX3L (A0A8C6E6B9), WSB2 (A0A8C6E737), SYVN1 (A0A8C6E7I0), DTX1 (A0A8C6E856), ASB16 (A0A8C6E8P4), UBE4B (A0A8C6E8S6), RNF126 (A0A8C6E9D2), ASB13 (A0A8C6EAP3), FBXL5 (A0A8C6EB53), RNF168 (A0A8C6EBB5), FBXO45 (A0A8C6EF10), ASB18 (A0A8C6FET5), CUL4A (A0A8C6FFI7), SPSB3 (A0A8C6FFL3), UBA1 (A0A8C6FGS7), ZNRF3 (A0A8C6FIB2), ASB12 (A0A8C6FJS1), RNF5 (A0A8C6FKL0), ASB17 (A0A8C6FM55), SOCS1 (A0A8C6FMX2), CBLL1 (A0A8C6FNK3), RNF20 (A0A8C6FNT1), MARCHF9 (A0A8C6FPG2), DZIP3 (A0A8C6FPK4), CBL (A0A8C6FPN5), RNF182 (A0A8C6FQ31), ASB15 (A0A8C6FTY5), CUL3 (A0A8C6FUS5), SPSB2 (A0A8C6FV68), UHRF1 (A0A8C6FVQ7), KLHL20 (A0A8C6FVV5), SMURF2 (A0A8C6FW16), MARCHF11 (A0A8C6FWY2), ANAPC5 (A0A8C6FWY7), UBA6 (A0A8C6FXN5), HECTD1 (A0A8C6FXW4), RING1 (A0A8C6FYL9), RAD18 (A0A8C6FZW3), LIMK2 (A0A8C6G309), ENSMMSG00000024479.1 (A0A8C6G3Z2), SH3RF1 (A0A8C6MJE5), CISH (A0A8C6MJG0), CRBN (A0A8C6MKM2), SOCS3 (A0A8C6MMR1)
